Organism: Asparagus officinalis
Source: MapMan bin assignment (PLAZA 5.0)

Genes assigned to this bin (1):
- evm.TU.AsparagusV1_05.1561.V1.1

MapMan bin: Chromatin organisation > nucleosome remodeling > other chromatin remodeling activities > SSO1653-like group > chromatin remodeling factor (Mot1)
Identifier: 12.4.8.2.2
Parent bin: Chromatin organisation > nucleosome remodeling > other chromatin remodeling activities > SSO1653-like group
